Coenzyme A biosynthesis in Prevotella aff. ruminicola Tc2-24

Class: Cofactor biosynthesis. Proteins placed by automatic annotation (unreviewed entries).

Sub-pathway: CoA from (R)-pantothenate
Step 1 of 5: pantothenate kinase (EC 2.7.1.33). Genes: coaX (SAMN04487850_1105, A0A1I0NCU4)
  (R)-pantothenate + ATP = (R)-4'-phosphopantothenate + ADP + H(+) [RHEA:16373]
Step 3 of 5: phosphopantothenoylcysteine decarboxylase (EC 4.1.1.36); phosphopantothenate--cysteine ligase (CTP) (EC 6.3.2.5). Genes: coaBC (SAMN04487850_1104, A0A1I0NBD6)
  N-[(R)-4-phosphopantothenoyl]-L-cysteine + H(+) = (R)-4'-phosphopantetheine + CO2 [RHEA:16793]
  (R)-4'-phosphopantothenate + L-cysteine + CTP = N-[(R)-4-phosphopantothenoyl]-L-cysteine + CMP + diphosphate + H(+) [RHEA:19397]
Step 4 of 5: pantetheine-phosphate adenylyltransferase (EC 2.7.7.3). Genes: coaD (SAMN04487850_1050, A0A1I0N9I9)
  (R)-4'-phosphopantetheine + ATP + H(+) = 3'-dephospho-CoA + diphosphate [RHEA:19801]
Step 5 of 5: dephospho-CoA kinase (EC 2.7.1.24). Genes: coaE (SAMN04487850_1865, A0A1I0PLZ8)
  3'-dephospho-CoA + ATP = ADP + CoA + H(+) [RHEA:18245]
